KDO(2)-lipid A biosynthesis in Tanticharoenia sakaeratensis NBRC 103193

Class: Glycolipid biosynthesis. Proteins placed by automatic annotation (unreviewed entries).

Other members. Genes: acpP (Tasa_010_307, A0A0D6MJZ5)
